# Ubiquinone and other terpenoid-quinone biosynthesis - Polaribacter haliotis
KEGG pathway phal00130
Organism: Polaribacter haliotis (Prokaryotes > Bacteria > Bacteroidota > Polaribacter)
Genes are placed on KEGG's reference pathway by orthology. The organism may not use every step.
Class: Metabolism > Metabolism of cofactors and vitamins

Menaquinone biosynthesis, chorismate (+ polyprenyl-PP) => menaquinol (module M00116, partly present)
1) Chorismate <=> Isochorismate (R01717, EC 5.4.4.2). Catalysed by isochorismate synthase: H9I45_03975.
2) Isochorismate => 2-Succinyl-5-enolpyruvyl-6-hydroxy-3-cyclohexene-1-carboxylate. Isochorismate + 2-Oxoglutarate <=> 2-Succinyl-5-enolpyruvyl-6-hydroxy-3-cyclohexene-1-carboxylate + CO2 (R08165, EC 2.2.1.9). Catalysed by 2-succinyl-5-enolpyruvyl-6-hydroxy-3-cyclohexene-1-carboxylate synthase: menD (H9I45_04645).
3) 2-Succinyl-5-enolpyruvyl-6-hydroxy-3-cyclohexene-1-carboxylate => (1R,6R)-6-Hydroxy-2-succinylcyclohexa-2,4-diene-1-carboxylate. Reaction R08166. No gene is listed for this step.
4) (1R,6R)-6-Hydroxy-2-succinylcyclohexa-2,4-diene-1-carboxylate => 2-Succinylbenzoate. Reaction R04031. No gene is listed for this step.
5) 2-Succinylbenzoate => 2-Succinylbenzoyl-CoA. ATP + 2-Succinylbenzoate + CoA <=> AMP + Diphosphate + 2-Succinylbenzoyl-CoA (R04030, EC 6.2.1.26). Catalysed by o-succinylbenzoate---CoA ligase: H9I45_15685.
6) 2-Succinylbenzoyl-CoA <=> 1,4-Dihydroxy-2-naphthoyl-CoA. Reaction R07263. No gene is listed for this step.
7) 1,4-Dihydroxy-2-naphthoyl-CoA => 1,4-Dihydroxy-2-naphthoate. 1,4-Dihydroxy-2-naphthoyl-CoA + H2O <=> 1,4-Dihydroxy-2-naphthoate + CoA (R07262, EC 3.1.2.28). Catalysed by 1,4-dihydroxy-2-naphthoyl-CoA hydrolase: H9I45_03980.
8) 1,4-Dihydroxy-2-naphthoate + all-trans-Polyprenyl diphosphate => Demethylmenaquinol. all-trans-Polyprenyl diphosphate + 1,4-Dihydroxy-2-naphthoate <=> Demethylmenaquinol + Diphosphate + CO2 (R10757, EC 2.5.1.74). Catalysed by 1,4-dihydroxy-2-naphthoate polyprenyltransferase: menA (H9I45_15665).
9) Demethylmenaquinol => Menaquinol. Demethylmenaquinol + S-Adenosyl-L-methionine <=> Menaquinol + S-Adenosyl-L-homocysteine (R09736, EC 2.1.1.163). Catalysed by demethylmenaquinone methyltransferase / 2-methoxy-6-polyprenyl-1,4-benzoquinol methylase: ubiE (H9I45_09135).

Further reactions
2-Methoxy-6-all-trans-polyprenyl-1,4-benzoquinol => 5-Methoxy-2-methyl-3-(all-trans-polyprenyl)benzene-1,4-diol. S-Adenosyl-L-methionine + 2-Methoxy-6-all-trans-polyprenyl-1,4-benzoquinol <=> S-Adenosyl-L-homocysteine + 5-Methoxy-2-methyl-3-(all-trans-polyprenyl)benzene-1,4-diol (R09737, EC 2.1.1.201). Catalysed by demethylmenaquinone methyltransferase / 2-methoxy-6-polyprenyl-1,4-benzoquinol methylase: ubiE.
Phylloquinone => Phylloquinol. Phylloquinone + NADH + H+ <=> Phylloquinol + NAD+ (R03816, EC 1.6.5.2). Catalysed by NAD(P)H dehydrogenase (quinone): H9I45_13615.
Menaquinone => Menaquinol. Menaquinone + H+ + NADH <=> Menaquinol + NAD+ (R02964, EC 1.6.5.2). Catalysed by NAD(P)H dehydrogenase (quinone): H9I45_13615.
3-(4-Hydroxyphenyl)pyruvate => Homogentisate. 3-(4-Hydroxyphenyl)pyruvate + Oxygen <=> Homogentisate + CO2 (R02521, EC 1.13.11.27). Catalysed by 4-hydroxyphenylpyruvate dioxygenase: hppD (H9I45_12070).
2-Polyprenyl-6-methoxy-1,4-benzoquinone + S-Adenosyl-L-methionine <=> 2-Polyprenyl-3-methyl-6-methoxy-1,4-benzoquinone + S-Adenosyl-L-homocysteine (R08774). Catalysed by demethylmenaquinone methyltransferase / 2-methoxy-6-polyprenyl-1,4-benzoquinol methylase: ubiE.
